Organism: Vaccinium macrocarpon
Source: MapMan bin assignment (PLAZA 5.0)

Genes assigned to this bin (1):
- vmacro19885

MapMan bin: Protein translocation > nucleus > nucleocytoplasmic transport > cargo receptor activities > import karyopherin (IMB4)
Identifier: 23.5.1.2.5
Parent bin: Protein translocation > nucleus > nucleocytoplasmic transport > cargo receptor activities
